A KEGG organism pathway
Organism: Corynebacterium ulcerans 809 (Prokaryotes > Bacteria > Actinomycetota > Corynebacterium)
The steps and any description are KEGG's general ones. This genome's genes are matched to them by orthology.

## Reaction sequence 1
(1) D-Galactose <=> alpha-D-Galactose (R10619, EC 5.1.3.3). Catalysed by aldose 1-epimerase: CULC809_00852.
(2) alpha-D-Galactose => alpha-D-Galactose 1-phosphate. ATP + alpha-D-Galactose <=> ADP + alpha-D-Galactose 1-phosphate (R01092, EC 2.7.1.6). Catalysed by galactokinase: galK1 (CULC809_00856), galK2 (CULC809_01571).
(3) alpha-D-Galactose 1-phosphate + UDP-glucose <=> UDP-alpha-D-galactose + D-Glucose 1-phosphate. UDP-glucose + alpha-D-Galactose 1-phosphate <=> D-Glucose 1-phosphate + UDP-alpha-D-galactose (R00955, EC 2.7.7.12). Catalysed by UDPglucose--hexose-1-phosphate uridylyltransferase: galT (CULC809_00855).
(4) UDP-alpha-D-galactose <=> UDP-glucose. UDP-glucose <=> UDP-alpha-D-galactose (R00291, EC 5.1.3.2). Catalysed by UDP-glucose 4-epimerase: galE (CULC809_01313).

## Further reactions
- UDP-alpha-D-galactose <=> UDP-alpha-D-galactofuranose (R00505, EC 5.4.99.9). Catalysed by UDP-galactopyranose mutase: glf (CULC809_02049).
- D-Tagatose 6-phosphate <=> D-Tagatose 1,6-bisphosphate. D-Tagatose 6-phosphate + ATP <=> D-Tagatose 1,6-bisphosphate + ADP (R03236, EC 2.7.1.11). Catalysed by ATP-dependent phosphofructokinase / diphosphate-dependent phosphofructokinase: pfkA (CULC809_00926).
- alpha-D-Glucose <=> alpha-D-Glucose 6-phosphate. ATP + alpha-D-Glucose <=> ADP + alpha-D-Glucose 6-phosphate (R01786, EC 2.7.1.2). Catalysed by glucokinase: glk (CULC809_01519), nagK (CULC809_02143).
- Sucrose => D-Glucose + D-Fructose. Sucrose + H2O <=> D-Fructose + D-Glucose (R00801, EC 3.2.1.26). Catalysed by beta-fructofuranosidase: CULC809_00832.
- Raffinose => Melibiose. Raffinose + H2O <=> Melibiose + D-Fructose (R02410, EC 3.2.1.26). Catalysed by beta-fructofuranosidase: CULC809_00832.
- Stachyose => D-Gal alpha 1->6D-Gal alpha 1->6D-Glucose. Stachyose + H2O <=> D-Gal alpha 1->6D-Gal alpha 1->6D-Glucose + D-Fructose (R03635, EC 3.2.1.26). Catalysed by beta-fructofuranosidase: CULC809_00832.
- D-Glucose 1-phosphate <=> UDP-glucose. UTP + D-Glucose 1-phosphate <=> Diphosphate + UDP-glucose (R00289, EC 2.7.7.9). Catalysed by UTP--glucose-1-phosphate uridylyltransferase: galU (CULC809_00711).
- D-Glucose 1-phosphate <=> alpha-D-Glucose 6-phosphate (R00959, EC 5.4.2.2). Catalysed by phosphoglucomutase: pgm (CULC809_01760).

## Compounds on the reference map, across all species
UDP-glucose; D-Glucose; UDP-alpha-D-galactose; D-Fructose 6-phosphate; Sucrose; D-Fructose; D-Glucose 1-phosphate; Glycerone phosphate; Glycerol; D-Glyceraldehyde 3-phosphate; D-Galactose; myo-Inositol; D-Mannose; Lactose; alpha-D-Glucose; alpha-D-Galactose 1-phosphate; Raffinose; D-Glyceraldehyde; alpha-D-Glucose 6-phosphate; D-Sorbitol; D-Tagatose; D-Galactonate; alpha-D-Galactose; D-Tagatose 6-phosphate; D-Galactose 6-phosphate; N-Acetyl-D-galactosamine; 2-Dehydro-3-deoxy-D-galactonate; alpha-D-Galactosyl-(1->3)-1D-myo-inositol; 2-Dehydro-3-deoxy-6-phospho-D-galactonate; Stachyose; Galactitol; D-Galactosamine; D-Galactono-1,5-lactone; D-Galactono-1,4-lactone; UDP-alpha-D-galactofuranose; D-Tagatose 1,6-bisphosphate; Lactose 6'-phosphate; Melibiitol; Epimelibiose; 3-beta-D-Galactosyl-sn-glycerol; Melibiose; D-Gal alpha 1->6D-Gal alpha 1->6D-Glucose; Galactan; Galactitol 1-phosphate; N-Acetyl-D-galactosamine 6-phosphate; D-Galactosamine 6-phosphate

This pathway is Galactose metabolism - Corynebacterium ulcerans 809.
KEGG pathway cuc00052
Class: Metabolism > Carbohydrate metabolism

## Modules complete in this genome
- Galactose degradation, Leloir pathway, galactose => alpha-D-glucose-1P (M00632)
- UDP-Gal biosynthesis, Gal => UDP-Gal (M00554)
- UDP-Galf biosynthesis, UDP-Glc => UDP-Galf (M01004)

## Related pathways
- Glycolysis / Gluconeogenesis; Pentose phosphate pathway; Pentose and glucuronate interconversions; Fructose and mannose metabolism; Amino sugar and nucleotide sugar metabolism
